# Carbapenem biosynthesis - Pleurocapsa sp. PCC 7327
KEGG pathway plp00332
Organism: Pleurocapsa sp. PCC 7327 (Prokaryotes > Bacteria > Cyanobacteriota > Pleurocapsa)
Projected from a reference pathway through KEGG orthologs, so not all of it need apply to this organism.
Class: Metabolism > Biosynthesis of other secondary metabolites

## Reactions
- L-Glutamate => L-Glutamyl 5-phosphate. ATP + L-Glutamate <=> ADP + L-Glutamyl 5-phosphate (R00239, EC 2.7.2.11). Catalysed by glutamate 5-kinase: Ple7327_2460.
- L-Glutamyl 5-phosphate => L-Glutamate 5-semialdehyde. L-Glutamate 5-semialdehyde + Orthophosphate + NADP+ <=> L-Glutamyl 5-phosphate + NADPH + H+ (R03313, EC 1.2.1.41). Catalysed by glutamate-5-semialdehyde dehydrogenase: Ple7327_0884, Ple7327_3978.
